Pathway: Pyruvate metabolism - Cotesia typhae
KEGG pathway ctyp00620
Organism: Cotesia typhae (Eukaryotes > Animals > Insects > Hymenoptera)
Projected from a reference pathway through KEGG orthologs, so not all of it need apply to this organism.
Only part of this genome's gene assignments is listed here.
Class: Metabolism > Carbohydrate metabolism

Pyruvate oxidation, pyruvate => acetyl-CoA (module M00307, complete in this genome):
1. Pyruvate + Thiamin diphosphate => 2-(alpha-Hydroxyethyl)thiamine diphosphate. Pyruvate + Thiamin diphosphate <=> 2-(alpha-Hydroxyethyl)thiamine diphosphate + CO2 (R00014, EC 1.2.4.1). Catalysed by pyruvate dehydrogenase E1 component subunit alpha: 141531385; pyruvate dehydrogenase E1 component subunit beta: Pdhb (141530066).
2. 2-(alpha-Hydroxyethyl)thiamine diphosphate + Enzyme N6-(lipoyl)lysine <=> [Dihydrolipoyllysine-residue acetyltransferase] S-acetyldihydrolipoyllysine + Thiamin diphosphate (R03270, EC 1.2.4.1). Catalysed by pyruvate dehydrogenase E1 component subunit alpha: 141531385; pyruvate dehydrogenase E1 component subunit beta: Pdhb.
3. [Dihydrolipoyllysine-residue acetyltransferase] S-acetyldihydrolipoyllysine <=> Acetyl-CoA + Enzyme N6-(dihydrolipoyl)lysine. Acetyl-CoA + Enzyme N6-(dihydrolipoyl)lysine <=> CoA + [Dihydrolipoyllysine-residue acetyltransferase] S-acetyldihydrolipoyllysine (R02569, EC 2.3.1.12). Catalysed by pyruvate dehydrogenase E2 component (dihydrolipoyllysine-residue acetyltransferase): Muc (141529450), 141532309.
- Alternative to steps 1-3: Pyruvate => Acetyl-CoA. Pyruvate + CoA + NAD+ <=> Acetyl-CoA + CO2 + NADH + H+ (R00209, EC 1.2.1.104). Catalysed by pyruvate dehydrogenase E1 component subunit alpha: 141531385; pyruvate dehydrogenase E1 component subunit beta: Pdhb; dihydrolipoyl dehydrogenase: 141534244; pyruvate dehydrogenase E2 component (dihydrolipoyllysine-residue acetyltransferase): Muc, 141532309.
4. Enzyme N6-(dihydrolipoyl)lysine <=> Enzyme N6-(lipoyl)lysine. Enzyme N6-(dihydrolipoyl)lysine + NAD+ <=> Enzyme N6-(lipoyl)lysine + NADH + H+ (R07618, EC 1.8.1.4). Catalysed by dihydrolipoyl dehydrogenase: 141534244.

Further reactions:
- (S)-Malate <=> Pyruvate + CO2. (S)-Malate + NADP+ <=> Pyruvate + CO2 + NADPH + H+ (R00216, EC 1.1.1.40). Catalysed by malate dehydrogenase (oxaloacetate-decarboxylating)(NADP+): 141537365.
- Oxaloacetate <=> (S)-Malate. (S)-Malate + NAD+ <=> Oxaloacetate + NADH + H+ (R00342, EC 1.1.1.37). Catalysed by malate dehydrogenase: Mdh1 (141533561); malate dehydrogenase: Mdh2 (141534475).
- Phosphoenolpyruvate => Pyruvate. ATP + Pyruvate <=> ADP + Phosphoenolpyruvate (R00200, EC 2.7.1.40). Catalysed by pyruvate kinase: 141531044, 141531045.
- Acetyl phosphate => Acetate. Acetyl phosphate + H2O <=> Acetate + Orthophosphate (R00317, EC 3.6.1.7). Catalysed by acylphosphatase: 141538381.
- Acetate <=> Acetyl adenylate. ATP + Acetate <=> Diphosphate + Acetyl adenylate (R00316, EC 6.2.1.1). Catalysed by acetyl-CoA synthetase: Accoas (141538352).
- Acetyl adenylate <=> Acetyl-CoA. Acetyl adenylate + CoA <=> AMP + Acetyl-CoA (R00236, EC 6.2.1.1). Catalysed by acetyl-CoA synthetase: Accoas.
- Acetyl-CoA => Acetoacetyl-CoA. 2 Acetyl-CoA <=> CoA + Acetoacetyl-CoA (R00238, EC 2.3.1.9). Catalysed by acetyl-CoA C-acetyltransferase: Acat2 (141527406), Acat1 (141527528).
- Pyruvate => Oxaloacetate. ATP + Pyruvate + HCO3- <=> ADP + Orthophosphate + Oxaloacetate (R00344, EC 6.4.1.1). Catalysed by pyruvate carboxylase: Pcb (141535635).
- Acetyl-CoA => Malonyl-CoA. ATP + Acetyl-CoA + HCO3- <=> ADP + Orthophosphate + Malonyl-CoA (R00742, EC 6.4.1.2). Catalysed by acetyl-CoA carboxylase / biotin carboxylase 1: Acc (141534727).
- Phosphoenolpyruvate => Pyruvate. Nucleoside triphosphate + Pyruvate <=> NDP + Phosphoenolpyruvate (R02320, EC 2.7.1.40). Catalysed by pyruvate kinase: 141531044, 141531045.
- Oxaloacetate <=> Phosphoenolpyruvate. GTP + Oxaloacetate <=> GDP + Phosphoenolpyruvate + CO2 (R00431, EC 4.1.1.32). Catalysed by phosphoenolpyruvate carboxykinase (GTP): 141529129.
- Oxaloacetate <=> Phosphoenolpyruvate. ITP + Oxaloacetate <=> IDP + Phosphoenolpyruvate + CO2 (R00726, EC 4.1.1.32). Catalysed by phosphoenolpyruvate carboxykinase (GTP): 141529129.
- (S)-Malate <=> Fumarate. (S)-Malate <=> Fumarate + H2O (R01082, EC 4.2.1.2). Catalysed by fumarate hydratase, class II: 141534744.
- (S)-Lactate <=> Pyruvate. (S)-Lactate + NAD+ <=> Pyruvate + NADH + H+ (R00703, EC 1.1.1.27). Catalysed by L-lactate dehydrogenase: 141528724, 141528883, 141528884.
- Ethanol <=> Acetaldehyde. Ethanol + NADP+ <=> Acetaldehyde + NADPH + H+ (R00746, EC 1.1.1.2). Catalysed by alcohol dehydrogenase (NADP+): 141530723, 141531407.
- Acetaldehyde <=> Acetate. Acetaldehyde + NAD+ + H2O <=> Acetate + NADH + H+ (R00710, EC 1.2.1.3). Catalysed by aldehyde dehydrogenase (NAD+): Aldh (141533655), 141535339, 141535340, 141535342; aldehyde dehydrogenase family 7 member A1: Aldh7a1 (141531689).
- Ethanol <=> Acetaldehyde. Ethanol + NAD+ <=> Acetaldehyde + NADH + H+ (R00754, EC 1.1.1.1). Catalysed by S-(hydroxymethyl)glutathione dehydrogenase / alcohol dehydrogenase: Fdh (141530877).
- (R)-S-Lactoylglutathione => (R)-Lactate. (R)-S-Lactoylglutathione + H2O <=> Glutathione + (R)-Lactate (R01736, EC 3.1.2.6). Catalysed by hydroxyacylglutathione hydrolase: 141524424.
- (R)-Lactaldehyde <=> Methylglyoxal. (R)-Lactaldehyde + NAD+ <=> Methylglyoxal + NADH + H+ (R02527, EC 1.1.1.79). Catalysed by glyoxylate/hydroxypyruvate reductase: 141526667.

Modules complete in this genome:
- Pyruvate oxidation, pyruvate => acetyl-CoA (M00307)
